Reactions with no subsystem in unclassified Gemmiger (metagenomic species pangenome msp_0418) (part 1 of 2)
Subsystem of Gut microbiome atlas model msp_0418, a genome-scale metabolic model of unclassified Gemmiger (metagenomic species pangenome msp_0418). It holds 395 reactions.

reaction | equation | compartment | EC | gene rule | PMID
Triphosphate phosphohydrolase | Phosphate + PPi => H2O + Triphosphate | cytosol | 3.6.1.25, 3.6.1.1 | - | -
ATP:polyphosphate phosphotransferase | ADP + H+ + Triphosphate => ATP + PPi | cytosol | 2.7.4.1 | - | -
adenylate kinase (Inorganic triphosphate) | AMP + H+ + Triphosphate <=> ADP + PPi | cytosol | 2.7.4.3 | - | -
Adenosine 3',5'-bisphosphate 3'(2')-phosphohydrolase | H2O + Adenosine 3-5-bisphosphate => Phosphate + AMP + H+ | cytosol | 3.1.3.7 | - | -
S-Adenosyl-L-homocysteine aminohydrolase | NH3 + S-Inosyl-L-homocysteine => H2O + S-Adenosyl-homocysteine + H+ | cytosol | 3.5.4.28 | - | -
uroporphyrinogen methyltransferase | 2 S-Adenosyl-L-methionine + UroporphyrinogenIII <=> 2 S-Adenosyl-homocysteine + 4 H+ + Sirohydrochlorin | cytosol | 2.1.1.107 | - | -
sirohydrochlorin ferrochelatase | Fe2+ + Sirohydrochlorin <=> 2 H+ + Siroheme | cytosol | - | - | -
Biomass_Bacteria | 54.613 H2O + 59.98 ATP + 0.001787 NAD + 4.5e-05 NADH + 0.000335 NADPH + 0.000112 NADP + 0.000168 CoA + 0.01128 NH3 + 0.000223 FAD + 0.000223 Pyridoxal phosphate + 0.000223 S-Adenosyl-L-methionine + 0.000279 Acetyl-CoA + 0.2557 L-Glutamate + 0.000223 Heme + 0.003008 Mn2+ + 0.5953 Glycine + 0.003008 Zn2+ + 0.4991 L-Alanine + 0.2091 GTP + 0.3334 L-Lysine + 0.2342 L-Aspartate + 0.000223 GSH + 0.00376 Sulfate + 0.2874 L-Arginine + 0.1298 CTP + 0.2557 L-Glutamine + 0.2097 L-Serine + 0.000223 TPP + 0.003008 Cu2+ + 0.1493 L-Methionine + 0.1401 UTP + 0.004512 Ca2+ + 0.05523 L-Tryptophan + 0.18 L-Phenylalanine + 0.134 L-Tyrosine + 3.1e-05 Malonyl-CoA + 9.8e-05 Succinyl-CoA + 0.08899 L-Cysteine + 0.000223 Tetrahydrofolate + 0.004512 Cl- + 0.4378 L-Leucine + 0.02481 dATP + 0.03327 Putrescine + 0.0921 L-Histidine + 0.000223 5-10-Methylenetetrahydrofolate + 0.2148 L-Proline + 0.2342 L-Asparagine + 0.003008 Co2+ + 0.4119 L-Valine + 0.2465 L-Threonine + 0.000223 10-Formyltetrahydrofolate + 0.000223 Chorismate + 0.000223 Riboflavin + 0.02561 dGTP + 0.007519 Mg + 0.006744 Spermidine + 0.2823 L-Isoleucine + 0.000223 5-Methyltetrahydrofolate + 0.02561 dCTP + 0.02481 TTP + 0.000223 Siroheme + 5.5e-05 Bactoprenyl diphosphate + 0.006767 Fe2+ + 0.006767 fe3 + 0.001345 two linked disacharide tripeptide murein units (uncrosslinked, middle of chain) + 0.000605 two disacharide linked murein units, tripeptide crosslinked tetrapeptide (A2pm->D-ala) (middle of chain) + 0.005381 two linked disacharide tetrapeptide murein units (uncrosslinked, middle of chain) + 0.005448 two disacharide linked murein units, tetrapeptide corsslinked tetrapeptide (A2pm->D-ala) (middle of chain) + 0.000673 three disacharide linked murein units (tetrapeptide crosslinked tetrapeptide (A2pm->D-ala) & tetrapeptide corsslinked tetrapeptide (A2pm->D-ala)) (middle of chain) => 59.81 ADP + 58.8062 Phosphate + 0.7498 PPi + 59.81 H+ + Biomass | cytosol | - | - | -
2,3-Diaminopropionate ammonia-lyase | H2O + H+ + 2,3-Diaminopropionate => 2 NH3 + Pyruvate | cytosol | 4.3.1.15 | - | -
Cystathionine L-homocysteine-lyase (deaminating) | H2O + Cystathionine <=> NH3 + Pyruvate + Homocysteine | cytosol | 4.4.1.8 | - | -
2-Acetolactate pyruvate-lyase (carboxylating) | TPP + ALCTT <=> Pyruvate + 2-Hydroxyethyl-ThPP | cytosol | 2.2.1.6 | - | -
rxn05938 | CoA + Pyruvate + Oxidizedferredoxin => CO2 + Acetyl-CoA + H+ + Reducedferredoxin | cytosol | 1.2.7.1 | - | -
Acetyl-CoA:maltose O-acetyltransferase | Acetyl-CoA + Maltose => CoA + Acetyl-maltose | cytosol | 2.3.1.79 | - | -
dTDP-4-acetamido-4,6-dideoxy-D-glucose:2-oxoglutarate | CoA + 2-Oxoglutarate + H+ + dTDP-4-acetamido-4,6-dideoxy-D-glucose <=> Acetyl-CoA + L-Glutamate + dTDP-4-oxo-6-deoxy-D-glucose | cytosol | 2.6.1.33 | - | -
Acetyl-CoA:chloramphenicol O3-acetyltransferase | Acetyl-CoA + Chloramphenicol => CoA + Chloramphenicol 3-acetate | cytosol | 2.3.1.28 | - | -
Acetyl-CoA:carbon-dioxide ligase (ADP-forming) | Acetyl-CoA + Carboxybiotin-carboxyl-carrier protein => Malonyl-CoA + Holo-[carboxylase] | cytosol | 6.4.1.2 | - | -
biotin-carboxyl-carrier-protein:carbon-dioxide ligase (ADP-forming) | ATP + H2CO3 + Holo-[carboxylase] <=> ADP + Phosphate + H+ + Carboxybiotin-carboxyl-carrier protein | cytosol | 6.3.4.14 | - | -
D-glucose O-acetyltransferase | Acetyl-CoA + D-Glucose => CoA + 6-Acetyl-D-glucose | cytosol | 2.3.1.79 | - | -
Spermidine acetyltransferase (N8) | Acetyl-CoA + Spermidine => CoA + H+ + N8-Acetylspermidine | cytosol | 2.3.1.57 | - | -
Spermidine acetyltransferase (spermine) | 2 Acetyl-CoA + Spermine => 2 CoA + 2 H+ + N1,N12-Diacetylspermine | cytosol | 2.3.1.57 | - | -
Enoyl-CoA hydratase/aldolase | H2O + 4-Coumaroyl-CoA <=> Acetyl-CoA + p-Hydroxybenzaldehyde | cytosol | - | - | -
4-hydroxybenzoyl-CoA formation | H2O + NAD + CoA + 4-Coumaroyl-CoA <=> NADH + Acetyl-CoA + H+ + 4-hydroxybenoyl-CoA | cytosol | - | - | -
acetyl-CoA:phosphinothricin N-acetyltransferase | Acetyl-CoA + Phosphinothricin <=> CoA + N-Acetylphinothricin | cytosol | 2.3.1.183 | - | -
4-hydroxybenzoate formation | H2O + 4-hydroxybenoyl-CoA <=> CoA + H+ + 4-Hydroxybenzoate | cytosol | - | - | -
4-hydroxy-benzyl-alcohol dehydrogenase | NAD + 4-Hydroxy-benzylalcohol <=> NADH + H+ + p-Hydroxybenzaldehyde | cytosol | - | - | -
10-Formyltetrahydrofolate:L-glutamate ligase (ADP-forming) | ATP + L-Glutamate + 10-Formyltetrahydrofolate => ADP + Phosphate + H+ + 10-Formyl-THF-L-glutamate | cytosol | 6.3.2.12, 6.3.2.17 | - | -
10-Formyltetrahydrofolyl L-glutamate:L-glutamate gamma-ligase | ATP + L-Glutamate + 10-Formyl-THF-L-glutamate => ADP + Phosphate + H+ + 10-Formyl-THF-polyglutamate | cytosol | 6.3.2.17 | - | -
4-Hydroxy-L-glutamate:2-oxoglutarate aminotransferase | 2-Oxoglutarate + 4-Hydroxy-L-glutamate <=> L-Glutamate + 4-Hydroxy-2-oxoglutarate | cytosol | 2.6.1.23, 2.6.1.1 | - | -
L-Glutamate:ferredoxin oxidoreductase (transaminating) | 2 L-Glutamate + Oxidizedferredoxin <=> 2-Oxoglutarate + L-Glutamine + 2 H+ + Reducedferredoxin | cytosol | 1.4.7.1 | - | -
Oxalosuccinate:NADP+ oxidoreductase (decarboxylating) | NADPH + CO2 + 2-Oxoglutarate => NADP + 2 H+ + Oxalosuccinate | cytosol | 1.1.1.42 | - | -
rxn11732 | NADH + 2-Oxoglutarate + H+ => NAD + 2-Hydroxyglutarate | cytosol | 1.1.1.95 | - | -
Ferredoxin:NADP+ oxidoreductase | NADP + H+ + Reducedferredoxin <=> NADPH + Oxidizedferredoxin | cytosol | 1.18.1.2 | - | -
Reduced ferredoxin:H+ oxidoreductase | 2 Oxidizedferredoxin + H2 => 2 H+ + 2 Reducedferredoxin | cytosol | 1.12.7.2 | - | -
2-oxobutanoate:ferredoxin 2-oxidoreductase (CoA-propionylating) | CoA + 2-Oxobutyrate + Oxidizedferredoxin <=> CO2 + H+ + Propionyl-CoA + Reducedferredoxin | cytosol | 1.2.7.1, 1.2.7.2 | - | -
rxn04286 | dTDP-4-oxo-6-deoxy-D-glucose <=> dTDP-3-oxo-6-deoxy-D-glucose | cytosol | - | - | -
Phosphoenolpyruvate:protein-L-histidine N-pros-phosphotransferase | Pyruvate + H+ + Protein N-pros-phosphohistidine => Phosphoenolpyruvate + Protein histidine | cytosol | 2.7.3.9 | - | -
CTP:pyruvate O2-phosphotransferase | Phosphoenolpyruvate + CDP => Pyruvate + CTP | cytosol | 2.7.1.40 | - | -
PDH2 | CoA + Pyruvate + FMN + H+ => CO2 + Acetyl-CoA + FMNH2 | cytosol | 1.2.7.1 | - | -
TMDSf | 5-10-Methylenetetrahydrofolate + dUMP + FMNH2 <=> FMN + Tetrahydrofolate + dTMP | cytosol | 2.1.1.45 | - | -
5,6,7,8-Tetrahydrofolate:NAD+ oxidoreductase | NAD + Tetrahydrofolate => NADH + 3 H+ + Folate | cytosol | 1.5.1.3 | - | -
5,6,7,8-Tetrahydrofolate:NADP+ oxidoreductase | NADP + Tetrahydrofolate => NADPH + 3 H+ + Folate | cytosol | 1.5.1.3 | - | -
glycine-cleavage system (lipoamide) irreversible, mitochondrial | Tetrahydrofolate + S-aminomethyldihydrolipoamide <=> NH3 + 5-10-Methylenetetrahydrofolate + Dihydrolipoamide | cytosol | 2.1.2.10 | - | -
5-Methyltetrahyfrofolate:(acceptor) oxidoreductase | 5-10-Methylenetetrahydrofolate + FADH2 <=> FAD + 5-Methyltetrahydrofolate | cytosol | 1.5.1.20, 1.7.99.5 | - | -
5,10-Methylenetetrahydrofolate:tRNA-UpsiC | 5-10-Methylenetetrahydrofolate + FADH2 + tRNA UpsiC => FAD + Tetrahydrofolate + tRNA TpsiC | cytosol | 2.1.1.74 | - | -
Dihydrolipoamide:NAD+ oxidoreductase | NAD + Dihydrolipoamide <=> NADH + H+ + Lipoamide | cytosol | 1.8.1.4 | - | -
Hypothetical enzyme | H2O + Pyruvate + Glyceraldehyde3-phosphate => Phosphate + CO2 + 1-Deoxy-D-xylulose | cytosol | - | - | -
thiazole synthesis from xylulose | L-Tyrosine + L-Cysteine + 1-Deoxy-D-xylulose => H2O + CO2 + NH3 + Pyruvate + 2 H+ + 4-Methyl-5--2-hydroxyethyl-thiazole + 4-Hydroxy-benzylalcohol | cytosol | - | - | -
rxn90004 | Pyruvate + dCTP <=> Phosphoenolpyruvate + dCDP | cytosol | 2.7.1.40 | - | -
UTP:pyruvate O2-phosphotransferase | UDP + Phosphoenolpyruvate => Pyruvate + UTP | cytosol | 2.7.1.40 | - | -
rxn90005 | Pyruvate + TTP <=> Phosphoenolpyruvate + dTDP | cytosol | 2.7.1.40 | - | -
ITP:pyruvate O2-phosphotransferase | Phosphoenolpyruvate + IDP => Pyruvate + ITP | cytosol | 2.7.1.40 | - | -
ITP:D-fructose-6-phosphate 1-phosphotransferase | ITP + D-fructose-6-phosphate => IDP + D-fructose-1,6-bisphosphate | cytosol | 2.7.1.11 | - | -
adentylate kinase (ITP) | AMP + ITP <=> ADP + IDP | cytosol | 2.7.4.3 | - | -
ITP:Sedoheptulose 7-phosphate 1-phosphotransferase | ITP + Sedoheptulose7-phosphate => IDP + Sedoheptulose 1,7-bisphosphate | cytosol | 2.7.1.11 | - | -
UTP:D-fructose-6-phosphate 1-phosphotransferase | UTP + D-fructose-6-phosphate => UDP + D-fructose-1,6-bisphosphate | cytosol | 2.7.1.11 | - | -
UTP:Sedoheptulose 7-phosphate 1-phosphotransferase | UTP + Sedoheptulose7-phosphate => UDP + Sedoheptulose 1,7-bisphosphate | cytosol | 2.7.1.11 | - | -
UDP-N-acetylglucosamine diphosphorylase | UTP + N-Acetyl-D-glucosamine1-phosphate <=> PPi + UDP-N-acetyl-D-galactosamine | cytosol | 2.7.7.23 | - | -
UDP-N-acetyl-D-galactosamine pyrophosphohydrolase (periplasm) | H2O + UDP-N-acetyl-D-galactosamine => UMP + N-Acetyl-D-galactosamine 1-phosphate | cytosol | 3.6.1.45 | - | -
UDPMurAc(oyl-L-Ala-D-gamma-Glu-L-Lys-D-Ala-D-Ala):undecaprenyl- | Undecaprenylphosphate + UDP-N-acetylmuramoyl-L-alanyl-D-glutamyl-L-lysyl-D-alanyl-D-alanine <=> UMP + N-acetylmuramoyl-L-alanyl-D-glutamyl-L-lysyl-D-alanyl-D-alanine-diphosphoundecaprenol | cytosol | 2.7.8.13 | - | -
UDP-N-acetylglucosamine-N-acetylmuramyl-(pentapeptide)pyrophosphoryl-undecaprenol N-acetylglucosamine transferase | UDP-N-acetylglucosamine + N-acetylmuramoyl-L-alanyl-D-glutamyl-L-lysyl-D-alanyl-D-alanine-diphosphoundecaprenol <=> UDP + Undecaprenyl-diphospho-N-acetylmuramoyl-(N-acetylglucosamine)-L-alanyl-D-glutamyl-L-lysyl-D-alanyl-D-alanine | cytosol | 2.4.1.227 | - | -
Undecaprenyl-diphospho-N-acetylmuramoyl-(N-acetylglucosamine)- | ATP + NH3 + Undecaprenyl-diphospho-N-acetylmuramoyl-(N-acetylglucosamine)-L-alanyl-D-glutamyl-L-lysyl-D-alanyl-D-alanine => ADP + Phosphate + H+ + Undecaprenyl-diphospho-N-acetylmuramoyl-(N-acetylglucosamine)-L-alanyl-D-glutaminyl-L-lysyl-D-alanyl-D-alanine | cytosol | 6.3.1.2 | - | -
N-acetyl-D-galactosamine 1-phosphatase (periplasm) | H2O + N-Acetyl-D-galactosamine 1-phosphate => Phosphate + H+ + N-Acetyl-D-chondrosamine | cytosol | 3.1.3.10 | - | -
mevalonate kinase (utp) | UTP + Mevalonic acid => UDP + 5-phosphomevalonate | cytosol | 2.7.1.36 | - | -
CTP:D-fructose-6-phosphate 1-phosphotransferase | CTP + D-fructose-6-phosphate => CDP + D-fructose-1,6-bisphosphate | cytosol | 2.7.1.11 | - | -
CTP:Sedoheptulose 7-phosphate 1-phosphotransferase | CTP + Sedoheptulose7-phosphate => CDP + Sedoheptulose 1,7-bisphosphate | cytosol | 2.7.1.11 | - | -
CTP:N-acylneuraminate cytidylyltransferase | CTP + N-Acylneuraminate => PPi + CMP-N-acylneuraminate | cytosol | 2.7.7.43 | - | -
CDP-diacylglycerol synthetase (n-C12:0) | CTP + 1,2-didodecanoyl-sn-glycerol 3-phosphate <=> PPi + CDP-1,2-didodecanoylglycerol | cytosol | 2.7.7.41 | - | -
Phosphatidylglycerol synthase (n-C12:0) | Glycerol-3-phosphate + CDP-1,2-didodecanoylglycerol <=> CMP + Phosphatidylglycerophosphate didodecanoyl | cytosol | 2.7.8.5 | - | -
phosphatidylglycerol phosphate phosphatase (n-C14:0) | H2O + Phosphatidylglycerophosphate didodecanoyl => Phosphate + H+ + Phosphatidylglycerol didodecanoyl | cytosol | 3.1.3.27 | - | -
CDP-diacylglycerol synthetase (n-C14:0) | CTP + 1,2-ditetradecanoyl-sn-glycerol 3-phosphate <=> PPi + CDP-1,2-ditetradecanoylglycerol | cytosol | 2.7.7.41 | - | -
Phosphatidylglycerol synthase (n-C14:0) | Glycerol-3-phosphate + CDP-1,2-ditetradecanoylglycerol <=> CMP + Phosphatidylglycerophosphate ditetradecanoyl | cytosol | 2.7.8.5 | - | -
phosphatidylglycerol phosphate phosphatase (n-C14:0) | H2O + Phosphatidylglycerophosphate ditetradecanoyl => Phosphate + H+ + Phosphatidylglycerol ditetradecanoyl | cytosol | 3.1.3.27 | - | -
CDP-diacylglycerol synthetase (n-C14:1) | CTP + 1,2-ditetradec-7-enoyl-sn-glycerol 3-phosphate <=> PPi + CDP-1,2-ditetradec-7-enoylglycerol | cytosol | 2.7.7.41 | - | -
Phosphatidylglycerol synthase (n-C14:1) | Glycerol-3-phosphate + CDP-1,2-ditetradec-7-enoylglycerol <=> CMP + Phosphatidylglycerophosphate ditetradec-7-enoyl | cytosol | 2.7.8.5 | - | -
phosphatidylglycerol phosphate phosphatase (n-C14:1) | H2O + Phosphatidylglycerophosphate ditetradec-7-enoyl => Phosphate + H+ + Phosphatidylglycerol ditetradec-7-enoyl | cytosol | 3.1.3.27 | - | -
CDP-diacylglycerol synthetase (n-C16:0) | CTP + 1,2-dihexadecanoyl-sn-glycerol 3-phosphate <=> PPi + CDP-1,2-dihexadecanoylglycerol | cytosol | 2.7.7.41 | - | -
Phosphatidylglycerol synthase (n-C16:0) | Glycerol-3-phosphate + CDP-1,2-dihexadecanoylglycerol => CMP + Phosphatidylglycerophosphate dihexadecanoyl | cytosol | 2.7.8.5 | - | -
phosphatidylglycerol phosphate phosphatase (n-C16:0) | H2O + Phosphatidylglycerophosphate dihexadecanoyl => Phosphate + H+ + Phosphatidylglycerol dihexadecanoyl | cytosol | 3.1.3.27 | - | -
CDP-diacylglycerol synthetase (n-C16:1) | CTP + 1,2-dihexadec-9-enoyl-sn-glycerol 3-phosphate <=> PPi + CDP-1,2-dihexadec-9-enoylglycerol | cytosol | 2.7.7.41 | - | -
Phosphatidylglycerol synthase (n-C16:1) | Glycerol-3-phosphate + CDP-1,2-dihexadec-9-enoylglycerol <=> CMP + Phosphatidylglycerophosphate dihexadec-9-enoyl | cytosol | 2.7.8.5 | - | -
phosphatidylglycerol phosphate phosphatase (n-C16:1) | H2O + Phosphatidylglycerophosphate dihexadec-9-enoyl => Phosphate + H+ + Phosphatidylglycerol dihexadec-9-enoyl | cytosol | 3.1.3.27 | - | -
CDP-diacylglycerol synthetase (n-C18:0) | CTP + 1,2-dioctadecanoyl-sn-glycerol 3-phosphate <=> PPi + CDP-1,2-dioctadecanoylglycerol | cytosol | 2.7.7.41 | - | -
Phosphatidylglycerol synthase (n-C18:0) | Glycerol-3-phosphate + CDP-1,2-dioctadecanoylglycerol <=> CMP + Phosphatidylglycerophosphate dioctadecanoyl | cytosol | 2.7.8.5 | - | -
phosphatidylglycerol phosphate phosphatase (n-C18:0) | H2O + Phosphatidylglycerophosphate dioctadecanoyl => Phosphate + H+ + Phosphatidylglycerol dioctadecanoyl | cytosol | 3.1.3.27 | - | -
CDP-diacylglycerol synthetase (n-C18:1) | CTP + 1,2-dioctadec-11-enoyl-sn-glycerol 3-phosphate <=> PPi + CDP-1,2-dioctadec-11-enoylglycerol | cytosol | 2.7.7.41 | - | -
Phosphatidylglycerol synthase (n-C18:1) | Glycerol-3-phosphate + CDP-1,2-dioctadec-11-enoylglycerol <=> CMP + Phosphatidylglycerophosphate dioctadec-11-enoyl | cytosol | 2.7.8.5 | - | -
phosphatidylglycerol phosphate phosphatase (n-C18:1) | H2O + Phosphatidylglycerophosphate dioctadec-11-enoyl => Phosphate + H+ + Phosphatidylglycerol dioctadec-11-enoyl | cytosol | 3.1.3.27 | - | -
ribonucleoside-triphosphate reductase (CTP) (flavodoxin) | CTP + flavodoxin (reduced) <=> H2O + dCTP + flavodoxin (oxidized) | cytosol | - | - | -
flavodoxin reductase (NADPH) | NADPH + H+ + flavodoxin (oxidized) <=> NADP + flavodoxin (reduced) | cytosol | 1.18.1.2 | - | -
ribonucleoside-triphosphate reductase (ATP) (flavodoxin) | ATP + flavodoxin (reduced) <=> H2O + dATP + flavodoxin (oxidized) | cytosol | - | - | -
rxn90003 | H+ + dATP + 3-Phosphoglycerate <=> dADP + 1,3-Bisphospho-D-glycerate | cytosol | 2.7.2.3 | - | -
rxn90002 | H+ + 3-Phosphoglycerate + dGTP <=> 1,3-Bisphospho-D-glycerate + dGDP | cytosol | 2.7.2.3 | - | -
phosphopantothenate-cysteine ligase | CTP + L-Cysteine + 4-phosphopantothenate => Phosphate + H+ + CDP + (R)-4'-Phosphopantothenoyl-L-cysteine | cytosol | 6.3.2.5 | - | -
isoheptadecanoyl-phosphatidate cytidylyltransferase | CTP + 1,2-diisoheptadecanoyl-sn-glycerol 3-phosphate <=> PPi + CDP-1,2-diisoheptadecanoylglycerol | cytosol | 2.7.7.41 | - | -
isoheptadecanoyl-CDPdiacylglycerol:sn-glycerol-3-phosphate 3-phosphatidyltransferase | Glycerol-3-phosphate + CDP-1,2-diisoheptadecanoylglycerol => CMP + Diisoheptadecanoylphosphatidylglycerophosphate | cytosol | 2.7.8.5 | - | -
isoheptadecanoyl-Phosphatidylglycerophosphate phosphohydrolase | H2O + Diisoheptadecanoylphosphatidylglycerophosphate => Phosphate + H+ + Diisoheptadecanoylphosphatidylglycerol | cytosol | 3.1.3.27 | - | -
anteisoheptadecanoyl-phosphatidate cytidylyltransferase | CTP + 1,2-dianteisoheptadecanoyl-sn-glycerol 3-phosphate <=> PPi + CDP-1,2-dianteisoheptadecanoylglycerol | cytosol | 2.7.7.41 | - | -
anteisoheptadecanoyl-CDPdiacylglycerol:sn-glycerol-3-phosphate 3-phosphatidyltransferase | Glycerol-3-phosphate + CDP-1,2-dianteisoheptadecanoylglycerol => CMP + Dianteisoheptadecanoylphosphatidylglycerophosphate | cytosol | 2.7.8.5 | - | -
anteisoheptadecanoyl-Phosphatidylglycerophosphate phosphohydrolase | H2O + Dianteisoheptadecanoylphosphatidylglycerophosphate => Phosphate + H+ + Dianteisoheptadecanoylphosphatidylglycerol | cytosol | 3.1.3.27 | - | -
isotetradecanoyl-phosphatidate cytidylyltransferase | CTP + 1,2-diisotetradecanoyl-sn-glycerol 3-phosphate <=> PPi + CDP-1,2-diisotetradecanoylglycerol | cytosol | 2.7.7.41 | - | -
isotetradecanoyl-CDPdiacylglycerol:sn-glycerol-3-phosphate 3-phosphatidyltransferase | Glycerol-3-phosphate + CDP-1,2-diisotetradecanoylglycerol => CMP + Diisotetradecanoylphosphatidylglycerophosphate | cytosol | 2.7.8.5 | - | -
isotetradecanoyl-Phosphatidylglycerophosphate phosphohydrolase | H2O + Diisotetradecanoylphosphatidylglycerophosphate => Phosphate + H+ + Diisotetradecanoylphosphatidylglycerol | cytosol | 3.1.3.27 | - | -
isopentadecanoyl-phosphatidate cytidylyltransferase | CTP + 1,2-diisopentadecanoyl-sn-glycerol 3-phosphate <=> PPi + CDP-1,2-diisopentadecanoylglycerol | cytosol | 2.7.7.41 | - | -
isopentadecanoyl-CDPdiacylglycerol:sn-glycerol-3-phosphate 3-phosphatidyltransferase | Glycerol-3-phosphate + CDP-1,2-diisopentadecanoylglycerol => CMP + Diisopentadecanoylphosphatidylglycerophosphate | cytosol | 2.7.8.5 | - | -
isopentadecanoyl-Phosphatidylglycerophosphate phosphohydrolase | H2O + Diisopentadecanoylphosphatidylglycerophosphate => Phosphate + H+ + Diisopentadecanoylphosphatidylglycerol | cytosol | 3.1.3.27 | - | -
anteisopentadecanoyl-phosphatidate cytidylyltransferase | CTP + 1,2-dianteisopentadecanoyl-sn-glycerol 3-phosphate <=> PPi + CDP-1,2-dianteisopentadecanoylglycerol | cytosol | 2.7.7.41 | - | -
anteisopentadecanoyl-CDPdiacylglycerol:sn-glycerol-3-phosphate 3-phosphatidyltransferase | Glycerol-3-phosphate + CDP-1,2-dianteisopentadecanoylglycerol => CMP + Dianteisopentadecanoylphosphatidylglycerophosphate | cytosol | 2.7.8.5 | - | -
anteisopentadecanoyl-Phosphatidylglycerophosphate phosphohydrolase | H2O + Dianteisopentadecanoylphosphatidylglycerophosphate => Phosphate + H+ + Dianteisopentadecanoylphosphatidylglycerol | cytosol | 3.1.3.27 | - | -
isohexadecanoyl-phosphatidate cytidylyltransferase | CTP + 1,2-diisohexadecanoyl-sn-glycerol 3-phosphate <=> PPi + CDP-1,2-diisohexadecanoylglycerol | cytosol | 2.7.7.41 | - | -
isohexadecanoyl-CDPdiacylglycerol:sn-glycerol-3-phosphate 3-phosphatidyltransferase | Glycerol-3-phosphate + CDP-1,2-diisohexadecanoylglycerol => CMP + Diisohexadecanoylphosphatidylglycerophosphate | cytosol | 2.7.8.5 | - | -
isohexadecanoyl-Phosphatidylglycerophosphate phosphohydrolase | H2O + Diisohexadecanoylphosphatidylglycerophosphate => Phosphate + H+ + Diisohexadecanoylphosphatidylglycerol | cytosol | 3.1.3.27 | - | -
(S)-2-Aceto-2-hydroxybutanoate pyruvate-lyase (carboxylating) | 2-Oxobutyrate + 2-Hydroxyethyl-ThPP => TPP + 2-Aceto-2-hydroxybutanoate | cytosol | 2.2.1.6 | - | -
D-xylulose-5-phosphate:thiamin diphosphate | TPP + D-Xylulose5-phosphate <=> Glyceraldehyde3-phosphate + 2-(1,2-Dihydroxyethyl)-TPP | cytosol | 2.2.1.1, 2.2.1.3 | - | -
D-Sedoheptulose-7-phosphate:thiamin diphosphate | TPP + Sedoheptulose7-phosphate <=> ribose-5-phosphate + 2-(1,2-Dihydroxyethyl)-TPP | cytosol | 2.2.1.1 | - | -
D-Glucose-6-phosphate ketol-isomerase | D-glucose-6-phosphate <=> D-fructose-6-phosphate | cytosol | 5.3.1.9 | - | -
Pyrophosphate:D-fructose-6-phosphate 1-phosphotransferase | PPi + D-fructose-6-phosphate => Phosphate + H+ + D-fructose-1,6-bisphosphate | cytosol | 2.7.1.90 | - | -
D-Mannose-6-phosphate ketol-isomerase | D-mannose-6-phosphate <=> D-fructose-6-phosphate | cytosol | 5.3.1.8 | - | -
trans-1,2-dihydrobenzene-1,2-diol:NADP+ oxidoreductase | NADP + trans-1,2-Dihydrobenzene-1,2-diol => NADPH + H+ + Catechol | cytosol | 1.3.1.20 | - | -
Glycerophosphodiester glycerophosphohydrolase | H2O + Glycerophosphodiester => Alcohol + Glycerol-3-phosphate | cytosol | 3.1.4.46 | - | -
thiol-containing-reductant:hydroperoxide oxidoreductase | H2O + Alcohol + R-S-S-R => 2 RSH + ROOH | cytosol | 1.11.1.15 | - | -
thiol-containing-reductant:hydroperoxide oxidoreductase | 2 RSH + ROOH <=> H2O + ROH + R-S-S-R | cytosol | 1.11.1.15 | - | -
G3POA_BS | Glycerol-3-phosphate + 0.1 Palmitoyl-CoA + 0.03 strcoa + 0.03 Myristoyl-CoA + 0.07 fa11coa + 0.17 fa12coa + 0.01 fa1coa + 0.2 fa3coa + 0.34 fa4coa + 0.05 fa6coa <=> CoA + 0.01 1ag3p_BS | cytosol | 2.3.1.15 | - | -
glycerol-3-phosphate O-acyltransferase | Glycerol-3-phosphate + 0.1 Palmitoyl-CoA + 0.03 strcoa + 0.03 Myristoyl-CoA + 0.07 Iso-C17:0 CoA + 0.17 Anteiso-C17:0 CoA + 0.01 Iso-C14:0 CoA + 0.2 Iso-C15:0 CoA + 0.34 Anteiso-C15:0 CoA + 0.05 Iso-C16:0 CoA <=> CoA + 0.01 1ag3p_BS | cytosol | 2.3.1.15 | - | -
glycerol-3-phosphate acyltransferase (C12:0) | Glycerol-3-phosphate + Dodecanoyl-ACP => ACP + 1-dodecanoyl-sn-glycerol 3-phosphate | cytosol | 2.3.1.15 | - | -
tetradecanoyl-ACP:[acyl-carrier-protein] transferase | CoA + Myristoyl-ACP <=> Myristoyl-CoA + ACP | cytosol | 2.3.1.1 | - | -
myristoyl-glycerol-3-phosphate O-acyltransferase | Glycerol-3-phosphate + Myristoyl-CoA => CoA + 1-tetradecanoyl-sn-glycerol 3-phosphate | cytosol | 2.3.1.15 | - | -
1-tetradecanoyl-sn-glycerol 3-phosphate O-acyltransferase (n-C14:0) | Myristoyl-ACP + 1-tetradecanoyl-sn-glycerol 3-phosphate => ACP + 1,2-ditetradecanoyl-sn-glycerol 3-phosphate | cytosol | 2.3.1.51 | - | -
1-tetradec-7-enoyl-sn-glycerol 3-phosphate O-acyltransferase (n-C14:1) | Tetradecenoyl-ACP + 1-tetradec-7-enoyl-sn-glycerol 3-phosphate <=> ACP + 1,2-ditetradec-7-enoyl-sn-glycerol 3-phosphate | cytosol | 2.3.1.51 | - | -
1-octadec-7-enoyl-sn-glycerol 3-phosphate O-acyltransferase (n-C18:1) | Octadecenoyl-ACP + 1-octadec-11-enoyl-sn-glycerol 3-phosphate <=> ACP + 1,2-dioctadec-11-enoyl-sn-glycerol 3-phosphate | cytosol | 2.3.1.51 | - | -
glycerol-3-phosphate acyltransferase (C14:1) | Glycerol-3-phosphate + Tetradecenoyl-ACP <=> ACP + 1-tetradec-7-enoyl-sn-glycerol 3-phosphate | cytosol | 2.3.1.15 | - | -
glycerol-3-phosphate acyltransferase (C18:1) | Glycerol-3-phosphate + Octadecenoyl-ACP <=> ACP + 1-octadec-11-enoyl-sn-glycerol 3-phosphate | cytosol | 2.3.1.15 | - | -
Phosphatidate phosphatase (n-C18:1) | H2O + 1,2-dioctadec-11-enoyl-sn-glycerol 3-phosphate => Phosphate + H+ + 1,2-Diacyl-sn-glycerol dioctadec-11-enoyl | cytosol | 3.1.3.4 | - | -
diacylglycerol kinase (n-C18:1) | ATP + 1,2-Diacyl-sn-glycerol dioctadec-11-enoyl => ADP + 1,2-dioctadec-11-enoyl-sn-glycerol 3-phosphate | cytosol | 2.7.1.107 | - | -
Phosphatidate phosphatase (n-C14:1) | H2O + 1,2-ditetradec-7-enoyl-sn-glycerol 3-phosphate => Phosphate + H+ + 1,2-Diacyl-sn-glycerol ditetradec-7-enoyl | cytosol | 3.1.3.4 | - | -
diacylglycerol kinase (n-C14:1) | ATP + 1,2-Diacyl-sn-glycerol ditetradec-7-enoyl => ADP + 1,2-ditetradec-7-enoyl-sn-glycerol 3-phosphate | cytosol | 2.7.1.107 | - | -
Phosphatidate phosphatase (n-C14:0) | H2O + 1,2-ditetradecanoyl-sn-glycerol 3-phosphate => Phosphate + H+ + 1,2-Diacyl-sn-glycerol ditetradecanoyl | cytosol | 3.1.3.4 | - | -
diacylglycerol kinase (n-C14:0) | ATP + 1,2-Diacyl-sn-glycerol ditetradecanoyl => ADP + 1,2-ditetradecanoyl-sn-glycerol 3-phosphate | cytosol | 2.7.1.107 | - | -
myristoyl-1-acylglycerol-3-phosphate O-acyltransferase | Myristoyl-CoA + 1-tetradecanoyl-sn-glycerol 3-phosphate => CoA + 1,2-ditetradecanoyl-sn-glycerol 3-phosphate | cytosol | 2.3.1.51 | - | -
1-tetradecanoyl-sn-glycerol 3-phosphate O-acyltransferase (n-C12:0) | Dodecanoyl-ACP + 1-dodecanoyl-sn-glycerol 3-phosphate => ACP + 1,2-didodecanoyl-sn-glycerol 3-phosphate | cytosol | 2.3.1.51 | - | -
Phosphatidate phosphatase (n-C12:0) | H2O + 1,2-didodecanoyl-sn-glycerol 3-phosphate => Phosphate + H+ + 1,2-Diacyl-sn-glycerol didodecanoyl | cytosol | 3.1.3.4 | - | -
diacylglycerol kinase (n-C12:0) | ATP + 1,2-Diacyl-sn-glycerol didodecanoyl => ADP + 1,2-didodecanoyl-sn-glycerol 3-phosphate | cytosol | 2.7.1.107 | - | -
glycerol-3-phosphate acyltransferase (C14:0) | Glycerol-3-phosphate + Myristoyl-ACP => ACP + 1-tetradecanoyl-sn-glycerol 3-phosphate | cytosol | 2.3.1.15 | - | -
glycerol-3-phosphate acyltransferase (C16:0) | Glycerol-3-phosphate + Palmitoyl-ACP => ACP + 1-hexadecanoyl-sn-glycerol 3-phosphate | cytosol | 2.3.1.15 | - | -
1-hexadecanoyl-sn-glycerol 3-phosphate O-acyltransferase (n-C16:0) | Palmitoyl-ACP + 1-hexadecanoyl-sn-glycerol 3-phosphate => ACP + 1,2-dihexadecanoyl-sn-glycerol 3-phosphate | cytosol | 2.3.1.51 | - | -
Phosphatidate phosphatase (n-C16:0) | H2O + 1,2-dihexadecanoyl-sn-glycerol 3-phosphate => Phosphate + H+ + 1,2-Diacyl-sn-glycerol dihexadecanoyl | cytosol | 3.1.3.4 | - | -
diacylglycerol kinase (n-C16:0) | ATP + 1,2-Diacyl-sn-glycerol dihexadecanoyl => ADP + 1,2-dihexadecanoyl-sn-glycerol 3-phosphate | cytosol | 2.7.1.107 | - | -
palmitoyl-1-acylglycerol-3-phosphate O-acyltransferase | Palmitoyl-CoA + 1-hexadecanoyl-sn-glycerol 3-phosphate => CoA + 1,2-dihexadecanoyl-sn-glycerol 3-phosphate | cytosol | 2.3.1.51 | - | -
glycerol-3-phosphate acyltransferase (C16:1) | Glycerol-3-phosphate + Hexadecenoyl-ACP => ACP + 1-hexadec-9-enoyl-sn-glycerol 3-phosphate | cytosol | 2.3.1.15 | - | -
1-hexadec-7-enoyl-sn-glycerol 3-phosphate O-acyltransferase (n-C16:1) | Hexadecenoyl-ACP + 1-hexadec-9-enoyl-sn-glycerol 3-phosphate => ACP + 1,2-dihexadec-9-enoyl-sn-glycerol 3-phosphate | cytosol | 2.3.1.51 | - | -
Phosphatidate phosphatase (n-C16:1) | H2O + 1,2-dihexadec-9-enoyl-sn-glycerol 3-phosphate => Phosphate + H+ + 1,2-Diacyl-sn-glycerol dihexadec-9-enoyl | cytosol | 3.1.3.4 | - | -
diacylglycerol kinase (n-C16:1) | ATP + 1,2-Diacyl-sn-glycerol dihexadec-9-enoyl => ADP + 1,2-dihexadec-9-enoyl-sn-glycerol 3-phosphate | cytosol | 2.7.1.107 | - | -
glycerol-3-phosphate acyltransferase (C18:0) | Glycerol-3-phosphate + Octadecanoyl-ACP => ACP + 1-octadecanoyl-sn-glycerol 3-phosphate | cytosol | 2.3.1.15 | - | -
1-octadecanoyl-sn-glycerol 3-phosphate O-acyltransferase (n-C18:0) | Octadecanoyl-ACP + 1-octadecanoyl-sn-glycerol 3-phosphate => ACP + 1,2-dioctadecanoyl-sn-glycerol 3-phosphate | cytosol | 2.3.1.51 | - | -
Phosphatidate phosphatase (n-C18:0) | H2O + 1,2-dioctadecanoyl-sn-glycerol 3-phosphate => Phosphate + H+ + 1,2-Diacyl-sn-glycerol dioctadecanoyl | cytosol | 3.1.3.4 | - | -
diacylglycerol kinase (n-C18:0) | ATP + 1,2-Diacyl-sn-glycerol dioctadecanoyl => ADP + 1,2-dioctadecanoyl-sn-glycerol 3-phosphate | cytosol | 2.7.1.107 | - | -
stearoyl-1-acylglycerol-3-phosphate O-acyltransferase | strcoa + 1-octadecanoyl-sn-glycerol 3-phosphate => CoA + 1,2-dioctadecanoyl-sn-glycerol 3-phosphate | cytosol | 2.3.1.51 | - | -
palmitoyl-glycerol-3-phosphate O-acyltransferase | Glycerol-3-phosphate + Palmitoyl-CoA => CoA + 1-hexadecanoyl-sn-glycerol 3-phosphate | cytosol | 2.3.1.15 | - | -
isoheptadecanoyl-glycerol-3-phosphate O-acyltransferase | Glycerol-3-phosphate + fa11coa => CoA + 1-isoheptadecanoyl-sn-glycerol 3-phosphate | cytosol | 2.3.1.15 | - | -
isoheptadecanoyl-1-acylglycerol-3-phosphate O-acyltransferase | fa11coa + 1-isoheptadecanoyl-sn-glycerol 3-phosphate => CoA + 1,2-diisoheptadecanoyl-sn-glycerol 3-phosphate | cytosol | 2.3.1.51 | - | -
isoheptadecanoyl-phosphatidic acid phosphatase | H2O + 1,2-diisoheptadecanoyl-sn-glycerol 3-phosphate => Phosphate + H+ + 1,2-Diisoheptadecanoyl-sn-glycerol | cytosol | 3.1.3.4 | - | -
isoheptadecanoyl-Diacylglycerol kinase | ATP + 1,2-Diisoheptadecanoyl-sn-glycerol => ADP + 1,2-diisoheptadecanoyl-sn-glycerol 3-phosphate | cytosol | 2.7.1.107 | - | -
anteisoheptadecanoyl-glycerol-3-phosphate O-acyltransferase | Glycerol-3-phosphate + fa12coa => CoA + 1-anteisoheptadecanoyl-sn-glycerol 3-phosphate | cytosol | 2.3.1.15 | - | -
anteisoheptadecanoyl-1-acylglycerol-3-phosphate O-acyltransferase | fa12coa + 1-anteisoheptadecanoyl-sn-glycerol 3-phosphate => CoA + 1,2-dianteisoheptadecanoyl-sn-glycerol 3-phosphate | cytosol | 2.3.1.51 | - | -
anteisoheptadecanoyl-phosphatidic acid phosphatase | H2O + 1,2-dianteisoheptadecanoyl-sn-glycerol 3-phosphate => Phosphate + H+ + 1,2-Dianteisoheptadecanoyl-sn-glycerol | cytosol | 3.1.3.4 | - | -
anteisoheptadecanoyl-Diacylglycerol kinase | ATP + 1,2-Dianteisoheptadecanoyl-sn-glycerol => ADP + 1,2-dianteisoheptadecanoyl-sn-glycerol 3-phosphate | cytosol | 2.7.1.107 | - | -
isotetradecanoyl-glycerol-3-phosphate O-acyltransferase | Glycerol-3-phosphate + fa1coa => CoA + 1-isotetradecanoyl-sn-glycerol 3-phosphate | cytosol | 2.3.1.15 | - | -
isotetradecanoyl-1-acylglycerol-3-phosphate O-acyltransferase | fa1coa + 1-isotetradecanoyl-sn-glycerol 3-phosphate => CoA + 1,2-diisotetradecanoyl-sn-glycerol 3-phosphate | cytosol | 2.3.1.51 | - | -
isotetradecanoyl-phosphatidic acid phosphatase | H2O + 1,2-diisotetradecanoyl-sn-glycerol 3-phosphate => Phosphate + H+ + 1,2-Diisotetradecanoyl-sn-glycerol | cytosol | 3.1.3.4 | - | -
isotetradecanoyl-Diacylglycerol kinase | ATP + 1,2-Diisotetradecanoyl-sn-glycerol => ADP + 1,2-diisotetradecanoyl-sn-glycerol 3-phosphate | cytosol | 2.7.1.107 | - | -
isopentadecanoyl-glycerol-3-phosphate O-acyltransferase | Glycerol-3-phosphate + fa3coa => CoA + 1-isopentadecanoyl-sn-glycerol 3-phosphate | cytosol | 2.3.1.15 | - | -
isopentadecanoyl-1-acylglycerol-3-phosphate O-acyltransferase | fa3coa + 1-isopentadecanoyl-sn-glycerol 3-phosphate => CoA + 1,2-diisopentadecanoyl-sn-glycerol 3-phosphate | cytosol | 2.3.1.51 | - | -
isopentadecanoyl-phosphatidic acid phosphatase | H2O + 1,2-diisopentadecanoyl-sn-glycerol 3-phosphate => Phosphate + H+ + 1,2-Diisopentadecanoyl-sn-glycerol | cytosol | 3.1.3.4 | - | -
isopentadecanoyl-Diacylglycerol kinase | ATP + 1,2-Diisopentadecanoyl-sn-glycerol => ADP + 1,2-diisopentadecanoyl-sn-glycerol 3-phosphate | cytosol | 2.7.1.107 | - | -
anteisopentadecanoyl-glycerol-3-phosphate O-acyltransferase | Glycerol-3-phosphate + fa4coa => CoA + 1-anteisopentadecanoyl-sn-glycerol 3-phosphate | cytosol | 2.3.1.15 | - | -
anteisopentadecanoyl-1-acylglycerol-3-phosphate O-acyltransferase | fa4coa + 1-anteisopentadecanoyl-sn-glycerol 3-phosphate => CoA + 1,2-dianteisopentadecanoyl-sn-glycerol 3-phosphate | cytosol | 2.3.1.51 | - | -
anteisopentadecanoyl-phosphatidic acid phosphatase | H2O + 1,2-dianteisopentadecanoyl-sn-glycerol 3-phosphate => Phosphate + H+ + 1,2-Dianteisopentadecanoyl-sn-glycerol | cytosol | 3.1.3.4 | - | -
anteisopentadecanoyl-Diacylglycerol kinase | ATP + 1,2-Dianteisopentadecanoyl-sn-glycerol => ADP + 1,2-dianteisopentadecanoyl-sn-glycerol 3-phosphate | cytosol | 2.7.1.107 | - | -
isohexadecanoyl-glycerol-3-phosphate O-acyltransferase | Glycerol-3-phosphate + fa6coa => CoA + 1-isohexadecanoyl-sn-glycerol 3-phosphate | cytosol | 2.3.1.15 | - | -
isohexadecanoyl-1-acylglycerol-3-phosphate O-acyltransferase | fa6coa + 1-isohexadecanoyl-sn-glycerol 3-phosphate => CoA + 1,2-diisohexadecanoyl-sn-glycerol 3-phosphate | cytosol | 2.3.1.51 | - | -
isohexadecanoyl-phosphatidic acid phosphatase | H2O + 1,2-diisohexadecanoyl-sn-glycerol 3-phosphate => Phosphate + H+ + 1,2-Diisohexadecanoyl-sn-glycerol | cytosol | 3.1.3.4 | - | -
isohexadecanoyl-Diacylglycerol kinase | ATP + 1,2-Diisohexadecanoyl-sn-glycerol => ADP + 1,2-diisohexadecanoyl-sn-glycerol 3-phosphate | cytosol | 2.7.1.107 | - | -
Glycerone phosphate phosphohydrolase (alkaline optimum) | H2O + Glycerone-phosphate => Phosphate + H+ + Glycerone | cytosol | 3.1.3.1 | - | -
Dethiobiotin:sulfur sulfurtransferase | 2 S + Dethiobiotin => BIOT + H2S | cytosol | 2.8.1.6 | - | -
Biotin:apo-[acetyl-CoA:carbondioxide ligase (ADP-forming)] ligase | ATP + H+ + BIOT + Apo-[acetyl-CoA carboxylase] => PPi + AMP + Holo-[acetyl-CoA carboxylase] | cytosol | 6.3.4.15 | - | -
sn-Glycero-3-phospho-1-inositol glycerophosphohydrolase | H2O + sn-glycero-3-Phospho-1-inositol => Glycerol-3-phosphate + L-Inositol | cytosol | 3.1.4.44, 3.1.4.46 | - | -
S-(5-deoxy-D-ribos-5-yl)-L-homocysteine homocysteine-lyase | H2O + S-Ribosylhomocysteine => D-Ribose + Homocysteine | cytosol | 4.4.1.21 | - | -
N-D-ribosylpurine ribohydrolase | H2O + Nebularine <=> D-Ribose + Purine | cytosol | 3.2.2.1 | - | -
Purine nucleoside:orthophosphate ribosyltransferase | Phosphate + H+ + Nebularine <=> Purine + Ribose 1-phosphate | cytosol | 2.4.2.1 | - | -
Pyrimidine-nucleoside:orthophosphate alpha-D-ribosyltransferase | Phosphate + N-D-Ribosylpyrimidine <=> Pyrimidine + Ribose 1-phosphate | cytosol | 2.4.2.2 | - | -